Porphyrin metabolism in Homo sapiens
Subsystem of ecHepG2_batch (ecModels, ecHepG2), a genome-scale metabolic model of Homo sapiens. It holds 18 reactions and 13 genes.

- 4 Fe2+ + 4 H+ + O2 => pmet_HMR_3991 in the extracellular. (arm), encoded by CP or HPS3 or FXN or FTH1.
- pmet_HMR_3991 + 0.0022002 prot_P00450 => 4 Fe3+ + 2 H2O in the extracellular. (No1), encoded by CP.
- pmet_HMR_3991 + 0.0022002 prot_Q969F9 => 4 Fe3+ + 2 H2O in the extracellular. (No2), encoded by HPS3.
- pmet_HMR_3991 + 0.0022002 prot_Q16595 => 4 Fe3+ + 2 H2O in the extracellular. (No3), encoded by FXN.
- pmet_HMR_3991 + 0.0022002 prot_P02794 => 4 Fe3+ + 2 H2O in the extracellular. (No4), encoded by FTH1.
- 2-amino-3-oxoadipate [mitochondria] + 0.00030193 prot_P13196 [extracellular] => 5-aminolevulinate [mitochondria] + CO2 [mitochondria]. (No1), encoded by ALAS1.
- 2 5-aminolevulinate [cytosol] + 7.8324e-05 prot_P13716 [extracellular] => 2 H2O [cytosol] + porphobilinogen [cytosol]. (No1), encoded by ALAD.
- H2O [cytosol] + 4 porphobilinogen [cytosol] + 0.0044444 prot_P08397 [extracellular] => hydroxymethylbilane [cytosol] + 4 NH3 [cytosol]. (No1), encoded by HMBS.
- hydroxymethylbilane => H2O + uroporphyrinogen I in the cytosol. (reversible), no gene assigned.
- H2O + uroporphyrinogen I => hydroxymethylbilane in the cytosol. HMR 4771, no gene assigned.
- hydroxymethylbilane [cytosol] + 3.1211e-07 prot_P10746 [extracellular] => H2O [cytosol] + uroporphyrinogen III [cytosol]. (No1), encoded by UROS.
- uroporphyrinogen III [cytosol] + 0.00087627 prot_P06132 [extracellular] => 4 CO2 [cytosol] + coproporphyrinogen III [cytosol]. (No1), encoded by UROD.
- coproporphyrinogen III [cytosol] + O2 [cytosol] + 0.01634 prot_P36551 [extracellular] => 2 CO2 [cytosol] + 2 H2O [cytosol] + protoporphyrinogen IX [cytosol]. (No1), encoded by CPOX.
- 3 O2 [cytosol] + protoporphyrinogen IX [cytosol] + 0.0055556 prot_P50336 [extracellular] => 3 H2O2 [cytosol] + protoporphyrin [cytosol]. (No1), encoded by PPOX.
- uroporphyrinogen I [cytosol] + 0.00087627 prot_P06132 [extracellular] => 4 CO2 [cytosol] + coproporphyrinogen I [cytosol]. (No1), encoded by UROD.
- 3 O2 [mitochondria] + protoporphyrinogen IX [mitochondria] + 0.0055556 prot_P50336 [extracellular] => 3 H2O2 [mitochondria] + protoporphyrin [mitochondria]. (No1), encoded by PPOX.
- Fe2+ [mitochondria] + protoporphyrin [mitochondria] + 0.0027778 prot_P22830 [extracellular] => 2 H+ [cytosol] + heme [mitochondria]. (No1), encoded by FECH.
- apocytochrome-C [mitochondria] + heme [mitochondria] + 1.5263e-07 prot_P53701 [extracellular] => cytochrome-C [mitochondria]. (No1), encoded by HCCS.

Genes: CP, HPS3, FXN, FTH1, ALAS1, ALAD, HMBS, UROS, UROD, CPOX, PPOX, FECH, HCCS